Polypeptide chain elongation in Anoxybacillus flavithermus

Class: Protein biosynthesis. Proteins placed by automatic annotation (unreviewed entries).

Other members. Genes: efp (TAF16_0914, A0A178TP81)
